# Pentose and glucuronate interconversions - Lonchura striata (white-rumped munia)
KEGG pathway lsr00040
Organism: Lonchura striata (white-rumped munia) (Eukaryotes > Animals > Birds > Passeriformes)
Derived from the reference map by orthology, which does not show that the pathway is active here.
Class: Metabolism > Carbohydrate metabolism

[Glucuronate pathway (uronate pathway) (module M00014, complete in this genome)]
1. UDP-glucose <=> UDP-glucuronate. UDP-glucose + H2O + 2 NAD+ <=> UDP-glucuronate + 2 NADH + 2 H+ (R00286, EC 1.1.1.22). Catalysed by UDPglucose 6-dehydrogenase: UGDH (110472008).
2. UDP-glucuronate <=> beta-D-Glucuronoside. UDP-glucuronate + ROH <=> UDP + beta-D-Glucuronoside (R01383, EC 2.4.1.17). Catalysed by glucuronosyltransferase: 110471710, 110475456.
3. beta-D-Glucuronoside => D-Glucuronate. H2O + beta-D-Glucuronoside <=> D-Glucuronate + Alcohol (R01478, EC 3.2.1.31). Catalysed by beta-glucuronidase: GUSB (110482007); klotho: KL (110476704).
4. D-Glucuronate <=> L-Gulonate. L-Gulonate + NADP+ <=> D-Glucuronate + NADPH + H+ (R01481, EC 1.1.1.2). Catalysed by alcohol dehydrogenase (NADP+): AKR1A1 (110469644).
5. L-Gulonate <=> 3-Dehydro-L-gulonate. L-Gulonate + NAD+ <=> 3-Dehydro-L-gulonate + NADH + H+ (R02640, EC 1.1.1.45). Catalysed by L-gulonate 3-dehydrogenase: CRYL1 (110475660).
6. 3-Dehydro-L-gulonate <=> L-Xylulose. 3-Dehydro-L-gulonate <=> L-Xylulose + CO2 (R01905, EC 4.1.1.34). Catalysed by dehydro-L-gulonate decarboxylase: BKGD (110478389).
7. L-Xylulose <=> Xylitol. Xylitol + NADP+ <=> L-Xylulose + NADPH + H+ (R01904, EC 1.1.1.10). Catalysed by L-xylulose reductase: DCXR (110472409).
8. Xylitol <=> D-Xylulose. Xylitol + NAD+ <=> D-Xylulose + NADH + H+ (R01896, EC 1.1.1.14). Catalysed by L-iditol 2-dehydrogenase: SORD (110483924).
9. D-Xylulose <=> D-Xylulose 5-phosphate. ATP + D-Xylulose <=> ADP + D-Xylulose 5-phosphate (R01639, EC 2.7.1.17). Catalysed by xylulokinase: XYLB (110484549).

[Further reactions]
D-Glucose 1-phosphate => UDP-glucose. UTP + D-Glucose 1-phosphate <=> Diphosphate + UDP-glucose (R00289, EC 2.7.7.9). Catalysed by UTP--glucose-1-phosphate uridylyltransferase: UGP2 (110484876).
Xylitol <=> D-Xylose. Xylitol + NADP+ <=> D-Xylose + NADPH + H+ (R01431, EC 1.1.1.21). Catalysed by aldehyde reductase: 110482584, 110482585, 110482590, 110482617, 110482638.
D-Xylose => D-Xylonolactone. D-Xylose + NADP+ <=> D-Xylonolactone + NADPH + H+ (R01430, EC 1.1.1.179). Catalysed by dihydrodiol dehydrogenase / D-xylose 1-dehydrogenase (NADP): DHDH (110481421).
D-Ribulose 5-phosphate <=> D-Xylulose 5-phosphate (R01529, EC 5.1.3.1). Catalysed by ribulose-phosphate 3-epimerase: RPE (110471677).
D-Ribulose <=> D-Ribulose 5-phosphate. ATP + D-Ribulose <=> ADP + D-Ribulose 5-phosphate (R01526, EC 2.7.1.47). Catalysed by D-ribulokinase: FGGY (110476975).
L-Arabitol <=> L-Arabinose. L-Arabitol + NAD+ <=> L-Arabinose + NADH + H+ (R01758, EC 1.1.1.21). Catalysed by aldehyde reductase: 110482584, 110482585, 110482590, 110482617, 110482638.
L-Arabitol <=> L-Arabinose. L-Arabitol + NADP+ <=> L-Arabinose + NADPH + H+ (R01759, EC 1.1.1.21). Catalysed by aldehyde reductase: 110482584, 110482585, 110482590, 110482617, 110482638.
D-Ribitol 5-phosphate <=> CDP-ribitol. CTP + D-Ribitol 5-phosphate <=> Diphosphate + CDP-ribitol (R02921, EC 2.7.7.40). Catalysed by D-ribitol-5-phosphate cytidylyltransferase: CRPPA (110474698).

[Modules complete in this genome]
Ascorbate biosynthesis, animals, glucose-1P => ascorbate (M00129)
Glucuronate pathway (uronate pathway) (M00014)
